# Predicted complex BTNL9-EPG5
Organism: Homo sapiens
Complex Portal accession: CPX-11363

Components:
- BTNL9 (Butyrophilin-like protein 9, UniProt Q6UXG8)
- EPG5 (Ectopic P granules protein 5 homolog, UniProt Q9HCE0)

hu.MAP: huMAP3_03148.1
Evidence: machine learning method evidence used in automatic assertion (ECO:0008004)